A KEGG organism pathway
Organism: Thermothelomyces thermophilus (Eukaryotes > Fungi > Ascomycetes > Sordariomycetes)
Projected from a reference pathway through KEGG orthologs, so not all of it need apply to this organism.

Interactions and regulation (reference wiring, genes placed by orthology)
MYCTH_97963 [CSNK1]/MYCTH_2307444 [CSNK1] inhibits MYCTH_2032939 [STE2] and MYCTH_2134022 [STE3] by phosphorylation.
MYCTH_2307409 [NEDD4] inhibits MYCTH_2032939 [STE2] and MYCTH_2134022 [STE3] by ubiquitination.
MYCTH_2298826 [RGA1_2] inhibits MYCTH_2303801 [CDC42].
MYCTH_2303801 [CDC42] activates the complex of MYCTH_2306416 [PAK1] + MYCTH_2305012 [CLA4] and MYCTH_2301261 [BNI1].
MYCTH_2310546 [BEM1] binds MYCTH_2303801 [CDC42], the complex of MYCTH_2306416 [PAK1] + MYCTH_2305012 [CLA4] and MYCTH_2144606 [CDC24].
MYCTH_2144606 [CDC24] activates MYCTH_2303801 [CDC42].
MYCTH_2306416 [PAK1] activates MYCTH_2305107 [STE11] by phosphorylation.
MYCTH_2305107 [STE11] activates MYCTH_2133010 [STE7] by phosphorylation.
MYCTH_2133010 [STE7] activates MYCTH_2095610 [ERK] by phosphorylation.
MYCTH_2095610 [ERK] activates MYCTH_2301261 [BNI1] and MYCTH_115802 [STE12] by phosphorylation.
MYCTH_115802 [STE12] binds MYCTH_2132441 [MCM1].
MYCTH_2304698 [STE50] binds MYCTH_2305107 [STE11].
MYCTH_2311288 [PTP2_3] inhibits MYCTH_2095610 [ERK] by dephosphorylation.
MYCTH_2304014 [MSG5] inhibits MYCTH_2095610 [ERK] by dephosphorylation.
The complex of MYCTH_2315098 [GNG] + MYCTH_2304670 [GNB1] activates the complex of MYCTH_2306416 [PAK1] + MYCTH_2305012 [CLA4].
MYCTH_2311384 [PDPK1] activates MYCTH_98099 [PRKCA] by phosphorylation.
MYCTH_2315848 [WSC]/MYCTH_2316209 [WSC] activates MYCTH_2297751 [ROM1_2].
MYCTH_2297751 [ROM1_2] activates MYCTH_2316706 [RHOA]/MYCTH_56516 [RHOA].
MYCTH_2316706 [RHOA]/MYCTH_56516 [RHOA] activates MYCTH_98099 [PRKCA] and MYCTH_2301261 [BNI1].
MYCTH_2303573 [SAC7] inhibits MYCTH_2316706 [RHOA]/MYCTH_56516 [RHOA].
MYCTH_2295245 [RLM1] induces expression of MYCTH_140260 [1,3-beta-glucan synthase].
MYCTH_2303763 [PAF1] induces expression of MYCTH_140260 [1,3-beta-glucan synthase].
MYCTH_2295629 [MIH1] activates the complex of MYCTH_2306244 [CDC28] + MYCTH_2296618 [CLB2] by dephosphorylation.
MYCTH_2316413 [SHO1] activates MYCTH_2303801 [CDC42].
MYCTH_2316413 [SHO1] binds MYCTH_2305107 [STE11], MYCTH_2304698 [STE50] and MYCTH_2297347 [PBS2].
MYCTH_2303801 [CDC42] activates the complex of MYCTH_2305012 [CLA4] + MYCTH_2306416 [PAK1].
MYCTH_2303801 [CDC42] binds MYCTH_2304698 [STE50].
The complex of MYCTH_2305012 [CLA4] + MYCTH_2306416 [PAK1] activates MYCTH_2305107 [STE11] by phosphorylation.
MYCTH_2305107 [STE11] activates MYCTH_2297347 [PBS2] by phosphorylation.
MYCTH_2297347 [PBS2] activates MYCTH_2309838 [P38] by phosphorylation.
MYCTH_2309838 [P38] inhibits MYCTH_2300330 [SKO1] and the complex of MYCTH_98318 [HSL1] + MYCTH_2071301 [PRMT5] by phosphorylation.
MYCTH_2300330 [SKO1] activates the complex of MYCTH_2071423 [SSN6] + MYCTH_2303620 [TUP1].
The complex of MYCTH_98318 [HSL1] + MYCTH_2071301 [PRMT5] inhibits MYCTH_2302763 [SWE1].
MYCTH_2302763 [SWE1] inhibits the complex of MYCTH_2306244 [CDC28] + MYCTH_2296618 [CLB2] by phosphorylation.
MYCTH_2300117 [SLN1] activates MYCTH_2097810 [YPD1] by phosphorylation.
MYCTH_2097810 [YPD1] inhibits MYCTH_2310921 [SSK1] by phosphorylation.
MYCTH_2310921 [SSK1] activates MYCTH_2296333 [SSK2] by phosphorylation.
MYCTH_2296333 [SSK2] activates MYCTH_2297347 [PBS2] by phosphorylation.
MYCTH_2304655 [PTC1] inhibits MYCTH_2309838 [P38] by dephosphorylation.
MYCTH_2311288 [PTP2_3] inhibits MYCTH_2309838 [P38] by dephosphorylation.
MYCTH_2316413 [SHO1] activates MYCTH_2144606 [CDC24].
MYCTH_2303801 [CDC42] activates MYCTH_2306416 [PAK1] and MYCTH_2114395 [YWHAE]/MYCTH_2295083 [YWHAE].
MYCTH_2114395 [YWHAE]/MYCTH_2295083 [YWHAE] activates MYCTH_2306416 [PAK1].
MYCTH_2304698 [STE50] activates MYCTH_2305107 [STE11].
MYCTH_115802 [STE12] binds MYCTH_8962 [TEAD].

Genes
MYCTH_2032939: hypothetical protein [K11213]
MYCTH_2134022: hypothetical protein [K04627]
MYCTH_97963: hypothetical protein [K02218; EC 2.7.11.1]
MYCTH_2307444: hypothetical protein [K02218; EC 2.7.11.1]
MYCTH_2307409: hypothetical protein [K10591; EC 2.3.2.26]
MYCTH_2304670: hypothetical protein [K04536]
MYCTH_2315098: hypothetical protein [K07973]
MYCTH_2298929: hypothetical protein [K19838]
MYCTH_2144606: hypothetical protein [K11236]
MYCTH_2303801: hypothetical protein [K04393]
MYCTH_2298826: hypothetical protein [K19839]
MYCTH_2310546: hypothetical protein [K11237]
MYCTH_2306416: hypothetical protein [K04409; EC 2.7.11.1]
MYCTH_2305012: hypothetical protein [K19833; EC 2.7.11.1]
MYCTH_2301261: hypothetical protein [K11238]
MYCTH_2305107: hypothetical protein [K11228; EC 2.7.11.25]
MYCTH_2304698: hypothetical protein [K19841]
MYCTH_2133010: hypothetical protein [K11226; EC 2.7.12.2]
MYCTH_2095610: hypothetical protein [K04371; EC 2.7.11.24]
MYCTH_2311288: hypothetical protein [K19806; EC 3.1.3.48]
MYCTH_2304014: hypothetical protein [K11240; EC 3.1.3.48]
MYCTH_115802: STE like transcription factor [K11215]
MYCTH_2132441: hypothetical protein [K12412]
MYCTH_2306244: hypothetical protein [K04563; EC 2.7.11.22]
MYCTH_2315848: hypothetical protein [K11244]
MYCTH_2316209: hypothetical protein [K11244]
MYCTH_2297751: hypothetical protein [K19842]
MYCTH_2296575: hypothetical protein [K00888; EC 2.7.1.67]
MYCTH_2308809: hypothetical protein [K00889; EC 2.7.1.68]
MYCTH_2316706: hypothetical protein [K04513]
MYCTH_56516: hypothetical protein [K04513]
MYCTH_2303573: hypothetical protein [K19845]
MYCTH_98099: Serine/threonine protein kinase C-like protein [K02677; EC 2.7.11.13]
MYCTH_2311384: hypothetical protein [K06276; EC 2.7.11.1]
MYCTH_81343: MAP kinase-like protein [K08294; EC 2.7.12.2]
MYCTH_2295245: hypothetical protein [K09265]
MYCTH_140260: glycosyltransferase family 48 protein [K00706; EC 2.4.1.34]
MYCTH_2303763: hypothetical protein [K15174]
MYCTH_2295629: hypothetical protein [K02555; EC 3.1.3.48]
MYCTH_2296618: hypothetical protein [K23469]
MYCTH_2316413: hypothetical protein [K11246]
MYCTH_2300117: hypothetical protein [K11231; EC 2.7.13.3]
MYCTH_2097810: hypothetical protein [K11232]
MYCTH_2310921: hypothetical protein [K11233]
MYCTH_2296333: hypothetical protein [K11230; EC 2.7.11.25]
MYCTH_2297347: hypothetical protein [K11227; EC 2.7.12.2]
MYCTH_2309838: hypothetical protein [K04441; EC 2.7.11.24]
MYCTH_2304655: hypothetical protein [K19704; EC 3.1.3.16]
MYCTH_2313529: hypothetical protein [K00006; EC 1.1.1.8]
MYCTH_2299739: hypothetical protein [K03781; EC 1.11.1.6]
cat1 (MYCTH_80916): catalase [K03781; EC 1.11.1.6]
MYCTH_2300330: hypothetical protein [K09051]
MYCTH_2071423: hypothetical protein [K06665]
MYCTH_2303620: hypothetical protein [K06666]
MYCTH_98318: hypothetical protein [K02515; EC 2.7.11.-]
MYCTH_2071301: methyltransferase-like protein [K02516; EC 2.1.1.320]
MYCTH_2302763: hypothetical protein [K03114; EC 2.7.11.1]
MYCTH_2114395: hypothetical protein [K06630]
MYCTH_2295083: hypothetical protein [K06630]
MYCTH_8962: hypothetical protein [K09448]

This pathway is MAPK signaling pathway - yeast - Thermothelomyces thermophilus.
KEGG pathway mtm04011
Class: Environmental Information Processing > Signal transduction

The S. cerevisiae genome encodes multiple MAP kinase orthologs. One (Fus3) mediates cellular response to peptide pheromones. Another (Kss1) permits adjustment to nutrient limiting conditions. A third (Hog1) is necessary for survival under hyperosmotic conditions. A fourth (Slt2/Mpk1) is required for repair of injuries to the cell wall. As in mammalian cells, these pathways consist of a conserved module in which three kinases phosphorylate each other in sequence. The MAPK is phosphorylated by the MAPK/ERK kinase (MAPKK/MEK), which is itself phosphorylated by a MEK kinase (MAPKKK/MEKK).
